Oxidative phosphorylation in Algimonas arctica

Class: Energy metabolism. Proteins placed by automatic annotation (unreviewed entries).

Member: cytochrome-c oxidase (EC 7.1.1.9). Genes: ccoN (GCM10009069_06760, A0A8J3CPJ0), coxA (GCM10009069_28630, A0A8J3G3S4)
  4 Fe(II)-[cytochrome c] + O2 + 8 H(+)(in) = 4 Fe(III)-[cytochrome c] + 2 H2O + 4 H(+)(out) [RHEA:11436]
Other members. Genes: fixP (GCM10009069_06730, A0A8J3G1L8)
